FAD biosynthesis in Variibacter gotjawalensis

Class: Cofactor biosynthesis. Proteins placed by automatic annotation (unreviewed entries).

Sub-pathway: FAD from FMN
Step 1 of 1: FAD synthase (EC 2.7.7.2); riboflavin kinase (EC 2.7.1.26). Genes: ribF (GJW-30_1_01462, A0A0S3PSJ7)
  FMN + ATP + H(+) = FAD + diphosphate [RHEA:17237]
  riboflavin + ATP = FMN + ADP + H(+) [RHEA:14357]
